Xylene degradation in Mycobacterium canettii (strain CIPT 140010059)
Subsystem of Path2Models BMID000000142031, a genome-scale metabolic model of Mycobacterium canettii (strain CIPT 140010059). It holds 5 reactions and 10 genes.
The model assigns no subsystems; reactions are grouped by the KEGG pathway of their KEGG reaction, so a group may be only a fragment of its pathway. Arrows are two-way because the pipeline did not curate directions.

1. R02601, EC 4.2.1.-, 4.2.1.80
   H2O + 2-Hydroxy-2,4-pentadienoate ⇌ 4-hydroxy-2-oxopentanoate  (intracellular)
   Genes: MCAN_RS18625
   KEGG R02601

2. 4-hydroxy-2-oxopentanoate pyruvate-lyase (acetaldehyde-forming), EC 4.1.3.39
   pyruvate + acetaldehyde ⇌ 4-hydroxy-2-oxopentanoate  (intracellular)
   Genes: MCAN_RS18310 or dmpG or MetaCyc_GJCJ_3577_MONOMER
   KEGG R00750

3. acetaldehyde:NAD+ oxidoreductase (CoA-acetylating), EC 1.2.1.10
   H(+) + NADH(2-) + acetyl-CoA(4-) ⇌ CoA + acetaldehyde + NAD(+)  (intracellular)
   Genes: MCAN_RS18620 or MetaCyc_GJCJ_154_MONOMER or MetaCyc_GJCJ_233_MONOMER or MetaCyc_GJCJ_461_MONOMER or MetaCyc_GJCJ_781_MONOMER or MetaCyc_GJCJ_3578_MONOMER
   KEGG R00228

4. R05297, EC 4.2.1.132, 4.2.1.80
   2-Hydroxy-cis-hex-2,4-dienoate + H2O ⇌ 4-hydroxy-2-oxohexanoate  (intracellular)
   Genes: MCAN_RS18625
   KEGG R05297, R05864

5. R05298, EC 4.1.3.-, 4.1.3.39
   pyruvate + propanal ⇌ 4-hydroxy-2-oxohexanoate  (intracellular)
   Genes: MCAN_RS18310 or dmpG
   KEGG R05298